Thhalv10020829m.g targets
Eutrema salsugineum, PlantRegMap

Method: promoter motif matches that lie in conserved elements or pass the FunTFBS conservation filter

Targets with a functional binding site (FunTFBS) (63):
Thhalv10008886m.g, Thhalv10002887m.g, Thhalv10002559m.g, Thhalv10017035m.g, Thhalv10006776m.g, Thhalv10019285m.g, Thhalv10025981m.g, Thhalv10003237m.g, Thhalv10016856m.g, Thhalv10024543m.g, Thhalv10024702m.g, Thhalv10027389m.g, Thhalv10002703m.g, Thhalv10028806m.g, Thhalv10009887m.g, Thhalv10019770m.g, Thhalv10011051m.g, Thhalv10011602m.g, Thhalv10028869m.g, Thhalv10006463m.g, Thhalv10022886m.g, Thhalv10019366m.g, Thhalv10020258m.g, Thhalv10021006m.g, Thhalv10010407m.g,
Thhalv10019492m.g, Thhalv10012817m.g, Thhalv10014661m.g, Thhalv10026475m.g, Thhalv10007061m.g, Thhalv10024806m.g, Thhalv10013110m.g, Thhalv10002032m.g, Thhalv10000031m.g, Thhalv10021457m.g, Thhalv10001530m.g, Thhalv10008203m.g, Thhalv10011165m.g, Thhalv10008035m.g, Thhalv10002468m.g, Thhalv10012719m.g, Thhalv10019182m.g, Thhalv10020096m.g, Thhalv10028744m.g, Thhalv10000882m.g, Thhalv10019877m.g, Thhalv10009525m.g, Thhalv10018492m.g, Thhalv10020257m.g, Thhalv10026232m.g,
Thhalv10026728m.g, Thhalv10000783m.g, Thhalv10003676m.g, Thhalv10021182m.g, Thhalv10024561m.g, Thhalv10010341m.g, Thhalv10025227m.g, Thhalv10013653m.g, Thhalv10006212m.g, Thhalv10014120m.g, Thhalv10002333m.g, Thhalv10006018m.g, Thhalv10011196m.g

Targets with a motif in a conserved element (204):
Thhalv10000010m.g, Thhalv10000263m.g, Thhalv10000496m.g, Thhalv10000553m.g, Thhalv10000690m.g, Thhalv10000785m.g, Thhalv10001017m.g, Thhalv10001103m.g, Thhalv10001130m.g, Thhalv10001326m.g, Thhalv10001452m.g, Thhalv10001698m.g, Thhalv10001700m.g, Thhalv10001825m.g, Thhalv10002446m.g, Thhalv10002594m.g, Thhalv10002632m.g, Thhalv10002734m.g, Thhalv10003390m.g, Thhalv10003574m.g, Thhalv10003617m.g, Thhalv10003631m.g, Thhalv10003723m.g, Thhalv10003832m.g, Thhalv10004001m.g,
Thhalv10004232m.g, Thhalv10004588m.g, Thhalv10004641m.g, Thhalv10004654m.g, Thhalv10004711m.g, Thhalv10004775m.g, Thhalv10005070m.g, Thhalv10005149m.g, Thhalv10005438m.g, Thhalv10005610m.g, Thhalv10005716m.g, Thhalv10005720m.g, Thhalv10005757m.g, Thhalv10005798m.g, Thhalv10006311m.g, Thhalv10006641m.g, Thhalv10006643m.g, Thhalv10006650m.g, Thhalv10006686m.g, Thhalv10006752m.g, Thhalv10006826m.g, Thhalv10006897m.g, Thhalv10006900m.g, Thhalv10007164m.g, Thhalv10007294m.g,
Thhalv10007302m.g, Thhalv10007436m.g, Thhalv10007711m.g, Thhalv10007787m.g, Thhalv10007861m.g, Thhalv10008061m.g, Thhalv10008218m.g, Thhalv10008402m.g, Thhalv10008509m.g, Thhalv10008563m.g, Thhalv10008697m.g, Thhalv10008828m.g, Thhalv10008907m.g, Thhalv10008915m.g, Thhalv10009009m.g, Thhalv10009117m.g, Thhalv10009213m.g, Thhalv10009266m.g, Thhalv10009773m.g, Thhalv10010052m.g, Thhalv10010233m.g, Thhalv10010244m.g, Thhalv10010430m.g, Thhalv10010517m.g, Thhalv10010568m.g,
Thhalv10010641m.g, Thhalv10011234m.g, Thhalv10011242m.g, Thhalv10011254m.g, Thhalv10011401m.g, Thhalv10011527m.g, Thhalv10011589m.g, Thhalv10011671m.g, Thhalv10011844m.g, Thhalv10011988m.g, Thhalv10012044m.g, Thhalv10012351m.g, Thhalv10012374m.g, Thhalv10012473m.g, Thhalv10012542m.g, Thhalv10012580m.g, Thhalv10012673m.g, Thhalv10012679m.g, Thhalv10012758m.g, Thhalv10012799m.g, Thhalv10012832m.g, Thhalv10012943m.g, Thhalv10012995m.g, Thhalv10013100m.g, Thhalv10013202m.g,
Thhalv10013655m.g, Thhalv10013736m.g, Thhalv10013763m.g, Thhalv10014546m.g, Thhalv10014573m.g, Thhalv10014719m.g, Thhalv10014874m.g, Thhalv10015049m.g, Thhalv10015146m.g, Thhalv10015363m.g, Thhalv10015445m.g, Thhalv10015529m.g, Thhalv10015756m.g, Thhalv10015831m.g, Thhalv10015885m.g, Thhalv10015960m.g, Thhalv10016131m.g, Thhalv10016362m.g, Thhalv10016532m.g, Thhalv10016680m.g, Thhalv10016695m.g, Thhalv10016882m.g, Thhalv10016938m.g, Thhalv10017268m.g, Thhalv10017489m.g,
Thhalv10017776m.g, Thhalv10017809m.g, Thhalv10017949m.g, Thhalv10018142m.g, Thhalv10018306m.g, Thhalv10018324m.g, Thhalv10018339m.g, Thhalv10018746m.g, Thhalv10018852m.g, Thhalv10019167m.g, Thhalv10019495m.g, Thhalv10019531m.g, Thhalv10019838m.g, Thhalv10020191m.g, Thhalv10020315m.g, Thhalv10020346m.g, Thhalv10020490m.g, Thhalv10020599m.g, Thhalv10020698m.g, Thhalv10020796m.g, Thhalv10020957m.g, Thhalv10021157m.g, Thhalv10021227m.g, Thhalv10021308m.g, Thhalv10021324m.g,
Thhalv10021360m.g, Thhalv10021410m.g, Thhalv10021462m.g, Thhalv10021487m.g, Thhalv10021509m.g, Thhalv10021874m.g, Thhalv10021909m.g, Thhalv10021961m.g, Thhalv10022223m.g, Thhalv10022269m.g, Thhalv10022778m.g, Thhalv10022904m.g, Thhalv10023343m.g, Thhalv10023397m.g, Thhalv10023512m.g, Thhalv10023788m.g, Thhalv10023824m.g, Thhalv10024235m.g, Thhalv10024300m.g, Thhalv10024423m.g, Thhalv10024559m.g, Thhalv10024564m.g, Thhalv10024865m.g, Thhalv10024872m.g, Thhalv10025082m.g,
Thhalv10025590m.g, Thhalv10025591m.g, Thhalv10025606m.g, Thhalv10025798m.g, Thhalv10025828m.g, Thhalv10026090m.g, Thhalv10026097m.g, Thhalv10026261m.g, Thhalv10026575m.g, Thhalv10026637m.g, Thhalv10026724m.g, Thhalv10026903m.g, Thhalv10026943m.g, Thhalv10027218m.g, Thhalv10027773m.g, Thhalv10027956m.g, Thhalv10028451m.g, Thhalv10028511m.g, Thhalv10028542m.g, Thhalv10028634m.g, Thhalv10028649m.g, Thhalv10028775m.g, Thhalv10028808m.g, Thhalv10028860m.g, Thhalv10028886m.g,
Thhalv10028893m.g, Thhalv10028947m.g, Thhalv10029189m.g, Thhalv10029384m.g
